Organism: Arabidopsis thaliana
Source: MapMan bin assignment (MapMan store resource 532)

Component (1):
AT3G23620

Component (1):
AT2G37990

MapMan bin: Protein biosynthesis > ribosome biogenesis > large ribosomal subunit (LSU) > LSU processome > pre-60S ribosomal subunit nuclear assembly > ARPF2-ARRS1 assembly complex
Identifier: 17.1.2.2.1.11
Parent bin: Protein biosynthesis > ribosome biogenesis > large ribosomal subunit (LSU) > LSU processome > pre-60S ribosomal subunit nuclear assembly
Child terms with annotated genes: Protein biosynthesis > ribosome biogenesis > large ribosomal subunit (LSU) > LSU processome > pre-60S ribosomal subunit nuclear assembly > ARPF2-ARRS1 assembly complex > component ARPF2 (1); Protein biosynthesis > ribosome biogenesis > large ribosomal subunit (LSU) > LSU processome > pre-60S ribosomal subunit nuclear assembly > ARPF2-ARRS1 assembly complex > component ARRS1 (1)
